Organism: Medicago truncatula
Source: MapMan bin assignment (PLAZA 5.0)

Genes assigned to this bin (6):
Medtr1g050340, Medtr3g107910, Medtr7g058440, Medtr4g113080, Medtr1g011610, Medtr7g058460

MapMan bin: Chromatin organisation > nucleosome remodeling > SWI/SNF chromatin remodeling complexes > plant-specific components > component LUH
Identifier: 12.4.1.3.4
Parent bin: Chromatin organisation > nucleosome remodeling > SWI/SNF chromatin remodeling complexes > plant-specific components
